Pathway: Propanoate metabolism - Rhizobium acidisoli
KEGG pathway rad00640
Organism: Rhizobium acidisoli (Prokaryotes > Bacteria > Alphaproteobacteria > Rhizobium)
Projected from a reference pathway through KEGG orthologs, so not all of it need apply to this organism.
Class: Metabolism > Carbohydrate metabolism

Propanoyl-CoA metabolism, propanoyl-CoA => succinyl-CoA (module M00741, complete in this genome):
(1) Propanoyl-CoA => (S)-Methylmalonyl-CoA. ATP + Propanoyl-CoA + HCO3- <=> ADP + Orthophosphate + (S)-Methylmalonyl-CoA (R01859, EC 6.4.1.3). Catalysed by propionyl-CoA carboxylase alpha subunit: CO657_09415; propionyl-CoA carboxylase beta subunit: CO657_09445.
(2) (S)-Methylmalonyl-CoA <=> (R)-Methylmalonyl-CoA. (R)-Methylmalonyl-CoA <=> (S)-Methylmalonyl-CoA (R02765, EC 5.1.99.1). Catalysed by methylmalonyl-CoA/ethylmalonyl-CoA epimerase: mce (CO657_06425).
(3) (R)-Methylmalonyl-CoA <=> Succinyl-CoA (R00833, EC 5.4.99.2). Catalysed by methylmalonyl-CoA mutase: CO657_33665.

Further reactions:
- Propanoyl-CoA <=> Propenoyl-CoA. Electron-transferring flavoprotein + Propanoyl-CoA <=> Reduced electron-transferring flavoprotein + Propenoyl-CoA (R04432, EC 1.3.8.1). Catalysed by butyryl-CoA dehydrogenase: CO657_35165.
- Propenoyl-CoA <=> 3-Hydroxypropionyl-CoA. 3-Hydroxypropionyl-CoA <=> Propenoyl-CoA + H2O (R03045, EC 4.2.1.17). Catalysed by enoyl-CoA hydratase: CO657_22270; 3-hydroxyacyl-CoA dehydrogenase / enoyl-CoA hydratase / 3-hydroxybutyryl-CoA epimerase: CO657_01130.
- 3-Oxopropanoate => Acetyl-CoA. 3-Oxopropanoate + CoA + NAD+ <=> Acetyl-CoA + CO2 + NADH + H+ (R00705, EC 1.2.1.18, 1.2.1.27). Catalysed by malonate-semialdehyde dehydrogenase (acetylating) / methylmalonate-semialdehyde dehydrogenase: mmsA (CO657_02015).
- 3-Oxopropanoate => Acetyl-CoA. 3-Oxopropanoate + CoA + NADP+ <=> Acetyl-CoA + CO2 + NADPH + H+ (R00706, EC 1.2.1.18). Catalysed by malonate-semialdehyde dehydrogenase (acetylating) / methylmalonate-semialdehyde dehydrogenase: mmsA.
- Propanoyl-CoA <=> Propionyladenylate. Propionyladenylate + CoA <=> AMP + Propanoyl-CoA (R00926, EC 6.2.1.1, 6.2.1.17). Catalysed by acetyl-CoA synthetase: CO657_18210, acs (CO657_20150); propionyl-CoA synthetase: CO657_20165.
- Propionyladenylate <=> Propanoate. ATP + Propanoate <=> Diphosphate + Propionyladenylate (R01354, EC 6.2.1.1, 6.2.1.17). Catalysed by acetyl-CoA synthetase: CO657_18210, acs; propionyl-CoA synthetase: CO657_20165.
- Thiamin diphosphate + 2-Oxobutanoate => 2-(alpha-Hydroxypropyl)thiamine diphosphate. 2-Oxobutanoate + Thiamin diphosphate <=> 2-(alpha-Hydroxypropyl)thiamine diphosphate + CO2 (R10996, EC 1.2.4.4). Catalysed by 2-oxoisovalerate dehydrogenase E1 component subunit alpha: CO657_35170; 2-oxoisovalerate dehydrogenase E1 component subunit beta: CO657_35175.
- 2-(alpha-Hydroxypropyl)thiamine diphosphate + Enzyme N6-(lipoyl)lysine <=> Enzyme N6-(S-propyldihydrolipoyl)lysine + Thiamin diphosphate (R10997, EC 1.2.4.4). Catalysed by 2-oxoisovalerate dehydrogenase E1 component subunit alpha: CO657_35170; 2-oxoisovalerate dehydrogenase E1 component subunit beta: CO657_35175.
- Enzyme N6-(S-propyldihydrolipoyl)lysine => Enzyme N6-(dihydrolipoyl)lysine + Propanoyl-CoA. Propanoyl-CoA + Enzyme N6-(dihydrolipoyl)lysine <=> CoA + Enzyme N6-(S-propyldihydrolipoyl)lysine (R10998, EC 2.3.1.168). Catalysed by 2-oxoisovalerate dehydrogenase E2 component (dihydrolipoyl transacylase): CO657_35180.
- Enzyme N6-(dihydrolipoyl)lysine => Enzyme N6-(lipoyl)lysine. Enzyme N6-(dihydrolipoyl)lysine + NAD+ <=> Enzyme N6-(lipoyl)lysine + NADH + H+ (R07618, EC 1.8.1.4). Catalysed by dihydrolipoyl dehydrogenase: lpdA (CO657_35185), lpdA (CO657_08195), CO657_18805.
- Propanoate <=> Propanoyl-CoA. Acetyl-CoA + Propanoate <=> Acetate + Propanoyl-CoA (R00928, EC 2.8.3.1). Catalysed by propionate CoA-transferase: CO657_06940.
- 3-Oxopropanoate <=> beta-Alanine. L-Alanine + 3-Oxopropanoate <=> Pyruvate + beta-Alanine (R00907, EC 2.6.1.18). Catalysed by beta-alanine--pyruvate transaminase: CO657_14460, CO657_27775.
- beta-Alanine <=> 3-Oxopropanoate. beta-Alanine + 2-Oxoglutarate <=> 3-Oxopropanoate + L-Glutamate (R00908, EC 2.6.1.19). Catalysed by 4-aminobutyrate aminotransferase: CO657_20750; 4-aminobutyrate aminotransferase / (S)-3-amino-2-methylpropionate transaminase / 5-aminovalerate transaminase: CO657_23485, CO657_31000.
- Acetyl-CoA => Malonyl-CoA. ATP + Acetyl-CoA + HCO3- <=> ADP + Orthophosphate + Malonyl-CoA (R00742, EC 6.4.1.2). Catalysed by acetyl-CoA carboxylase, biotin carboxylase subunit: accC (CO657_34595), accC (CO657_07805); acetyl-CoA carboxylase carboxyl transferase subunit alpha: CO657_18510; acetyl-CoA carboxylase carboxyl transferase subunit beta: CO657_20340; acetyl-CoA carboxylase biotin carboxyl carrier protein: CO657_34600, CO657_07810.
- Malonyl-CoA => Acetyl-CoA. Malonyl-CoA <=> Acetyl-CoA + CO2 (R00233, EC 4.1.1.9). Catalysed by malonyl-CoA decarboxylase: CO657_02945.
- (S)-Methylmalonate semialdehyde => Propanoyl-CoA. (S)-Methylmalonate semialdehyde + CoA + NAD+ <=> Propanoyl-CoA + CO2 + NADH + H+ (R00935, EC 1.2.1.27). Catalysed by malonate-semialdehyde dehydrogenase (acetylating) / methylmalonate-semialdehyde dehydrogenase: mmsA.
- Succinate <=> Succinyl-CoA. ATP + Succinate + CoA <=> ADP + Orthophosphate + Succinyl-CoA (R00405, EC 6.2.1.5). Catalysed by succinyl-CoA synthetase alpha subunit: sucD (CO657_18845); succinyl-CoA synthetase beta subunit: CO657_18855.
- Glycerone phosphate => Methylglyoxal. Glycerone phosphate <=> Methylglyoxal + Orthophosphate (R01016, EC 4.2.3.3). Catalysed by methylglyoxal synthase: CO657_21295.
- (S)-Lactate <=> Lactoyl-CoA. Lactoyl-CoA + Propanoate <=> (S)-Lactate + Propanoyl-CoA (R01449, EC 2.8.3.1). Catalysed by propionate CoA-transferase: CO657_06940.

Modules complete in this genome:
- Propanoyl-CoA metabolism, propanoyl-CoA => succinyl-CoA (M00741)
